# Pinene, camphor and geraniol degradation - Parasedimentitalea psychrophila
KEGG pathway ppso00907
Organism: Parasedimentitalea psychrophila (Prokaryotes > Bacteria > Alphaproteobacteria > Parasedimentitalea)
Derived from the reference map by orthology, which does not show that the pathway is active here.
Class: Metabolism > Metabolism of terpenoids and polyketides

Reactions:
  3-Hydroxy-3-(4-methylpent-3-en-1-yl)glutaryl-CoA => 7-Methyl-3-oxo-6-octenoyl-CoA. 3-Hydroxy-3-(4-methylpent-3-en-1-yl)glutaryl-CoA <=> 7-Methyl-3-oxo-6-octenoyl-CoA + Acetate (R08090, EC 4.1.3.4). Catalysed by hydroxymethylglutaryl-CoA lyase: QPJ95_00370.
  (2E)-5-Methylhexa-2,4-dienoyl-CoA => 3-Hydroxy-5-methylhex-4-enoyl-CoA. (2E)-5-Methylhexa-2,4-dienoyl-CoA + H2O <=> 3-Hydroxy-5-methylhex-4-enoyl-CoA (R08093, EC 4.2.1.17). Catalysed by 3-hydroxyacyl-CoA dehydrogenase / enoyl-CoA hydratase / 3-hydroxybutyryl-CoA epimerase: QPJ95_23130.
  3-Hydroxy-5-methylhex-4-enoyl-CoA => 5-Methyl-3-oxo-4-hexenoyl-CoA. 3-Hydroxy-5-methylhex-4-enoyl-CoA + NAD+ <=> 5-Methyl-3-oxo-4-hexenoyl-CoA + NADH + H+ (R08094, EC 1.1.1.35). Catalysed by 3-hydroxyacyl-CoA dehydrogenase / enoyl-CoA hydratase / 3-hydroxybutyryl-CoA epimerase: QPJ95_23130.
  cis-2-Methyl-5-isopropylhexa-2,5-dienoyl-CoA => 3-Hydroxy-2,6-dimethyl-5-methylene-heptanoyl-CoA. cis-2-Methyl-5-isopropylhexa-2,5-dienoyl-CoA + H2O <=> 3-Hydroxy-2,6-dimethyl-5-methylene-heptanoyl-CoA (R06411, EC 4.2.1.17). Catalysed by 3-hydroxyacyl-CoA dehydrogenase / enoyl-CoA hydratase / 3-hydroxybutyryl-CoA epimerase: QPJ95_23130.
  trans-2-Methyl-5-isopropylhexa-2,5-dienoyl-CoA => 3-Hydroxy-2,6-dimethyl-5-methylene-heptanoyl-CoA. trans-2-Methyl-5-isopropylhexa-2,5-dienoyl-CoA + H2O <=> 3-Hydroxy-2,6-dimethyl-5-methylene-heptanoyl-CoA (R06412, EC 4.2.1.17). Catalysed by 3-hydroxyacyl-CoA dehydrogenase / enoyl-CoA hydratase / 3-hydroxybutyryl-CoA epimerase: QPJ95_23130.
